# Valine, leucine and isoleucine degradation - Pelodictyon phaeoclathratiforme
KEGG pathway pph00280
Organism: Pelodictyon phaeoclathratiforme (Prokaryotes > Bacteria > Chlorobiota > Pelodictyon)
Projected from a reference pathway through KEGG orthologs, so not all of it need apply to this organism.
Class: Metabolism > Amino acid metabolism

## Propanoyl-CoA metabolism, propanoyl-CoA => succinyl-CoA (module M00741, partly present)
1. Propanoyl-CoA => (S)-Methylmalonyl-CoA. Reaction R01859. No gene is listed for this step.
2. (S)-Methylmalonyl-CoA <=> (R)-Methylmalonyl-CoA. (R)-Methylmalonyl-CoA <=> (S)-Methylmalonyl-CoA (R02765, EC 5.1.99.1). Catalysed by methylmalonyl-CoA/ethylmalonyl-CoA epimerase: Ppha_1170.
3. (R)-Methylmalonyl-CoA <=> Succinyl-CoA (R00833, EC 5.4.99.2). Catalysed by methylmalonyl-CoA mutase: Ppha_1167, Ppha_1168.

## Further reactions
* L-Leucine <=> 4-Methyl-2-oxopentanoate. L-Leucine + 2-Oxoglutarate <=> 4-Methyl-2-oxopentanoate + L-Glutamate (R01090, EC 2.6.1.42). Catalysed by branched-chain amino acid aminotransferase: Ppha_0716.
* Enzyme N6-(dihydrolipoyl)lysine => Enzyme N6-(lipoyl)lysine. Enzyme N6-(dihydrolipoyl)lysine + NAD+ <=> Enzyme N6-(lipoyl)lysine + NADH + H+ (R07618, EC 1.8.1.4). Catalysed by dihydrolipoyl dehydrogenase: Ppha_1797, Ppha_2012.
* (S)-Methylmalonate semialdehyde => Methylmalonate. (S)-Methylmalonate semialdehyde + NAD+ + H2O <=> Methylmalonate + NADH + H+ (R03869, EC 1.2.1.3). Catalysed by aldehyde dehydrogenase (NAD+): Ppha_2489.
* L-Valine <=> 3-Methyl-2-oxobutanoic acid. L-Valine + 2-Oxoglutarate <=> 3-Methyl-2-oxobutanoic acid + L-Glutamate (R01214, EC 2.6.1.42). Catalysed by branched-chain amino acid aminotransferase: Ppha_0716.
* L-Isoleucine <=> (S)-3-Methyl-2-oxopentanoic acid. L-Isoleucine + 2-Oxoglutarate <=> (S)-3-Methyl-2-oxopentanoic acid + L-Glutamate (R02199, EC 2.6.1.42). Catalysed by branched-chain amino acid aminotransferase: Ppha_0716.
